MapMan bin: Solute transport > carrier-mediated transport > APC superfamily > APC family > cationic amino acid transporter (CAT)
Species: Lonicera japonica
Database: MapMan bin assignment (PLAZA 5.0)
Identifier: 24.2.3.5.2
Parent bin: Solute transport > carrier-mediated transport > APC superfamily > APC family

Genes assigned to this bin (11):
- Lj1A1073T43
- Lj1A817T50
- Lj1C1073G13
- Lj1C1164T7
- Lj1C1164T8
- Lj2A34T50
- Lj2P328T50
- Lj2P342T56
- Lj2P342T86
- Lj7C544G9
- Lj8A277T43
